Organism: Nocardioides mesophilus. Proteins placed by automatic annotation (unreviewed entries).

Sub-pathway: glycine from L-serine
Step 1 of 1: glycine hydroxymethyltransferase (EC 2.1.2.1). Genes: glyA (H9L09_18630, A0A7G9RA41)
  (6R)-5,10-methylene-5,6,7,8-tetrahydrofolate + glycine + H2O = (6S)-5,6,7,8-tetrahydrofolate + L-serine [RHEA:15481]

Pathway: glycine biosynthesis (amino-acid biosynthesis) in Nocardioides mesophilus.
